A KEGG organism pathway
Organism: Chryseolinea soli (Prokaryotes > Bacteria > Bacteroidota > Chryseolinea)
Genes are placed on KEGG's reference pathway by orthology. The organism may not use every step.

## Reactions
5-Oxopentanoate <=> Glutarate. 5-Oxopentanoate + NAD+ + H2O <=> Glutarate + NADH + H+ (R02401, EC 1.2.1.20). Catalysed by succinate-semialdehyde dehydrogenase / glutarate-semialdehyde dehydrogenase: D4L85_01195.
(S)-2-Hydroxyglutarate => 2-Oxoglutarate. (S)-2-Hydroxyglutarate + Quinone <=> 2-Oxoglutarate + Hydroquinone (R12217, EC 1.1.5.13). Catalysed by (S)-2-hydroxyglutarate dehydrogenase: D4L85_20935.
Glutaryl-CoA => Crotonoyl-CoA. Glutaryl-CoA + Electron-transferring flavoprotein <=> Crotonoyl-CoA + Reduced electron-transferring flavoprotein + CO2 (R02488, EC 1.3.8.6). Catalysed by glutaryl-CoA dehydrogenase: D4L85_09230, D4L85_20585.
Crotonoyl-CoA => (S)-3-Hydroxybutanoyl-CoA. (S)-3-Hydroxybutanoyl-CoA <=> Crotonoyl-CoA + H2O (R03026, EC 4.2.1.17). Catalysed by enoyl-CoA hydratase: D4L85_02555.
Acetoacetyl-CoA => Acetyl-CoA. 2 Acetyl-CoA <=> CoA + Acetoacetyl-CoA (R00238, EC 2.3.1.9). Catalysed by acetyl-CoA C-acetyltransferase: D4L85_15055, D4L85_27940.
L-2-Aminoadipate 6-semialdehyde <=> L-2-Aminoadipate (R13037). Catalysed by L-aminoadipate-semialdehyde dehydrogenase: D4L85_01985, D4L85_15635.
[Dihydrolipoyllysine-residue succinyltransferase] S-glutaryldihydrolipoyllysine => Glutaryl-CoA. Glutaryl-CoA + Enzyme N6-(dihydrolipoyl)lysine <=> CoA + [Dihydrolipoyllysine-residue succinyltransferase] S-glutaryldihydrolipoyllysine (R02571, EC 2.3.1.61). Catalysed by 2-oxoglutarate dehydrogenase E2 component (dihydrolipoamide succinyltransferase): odhB (D4L85_06490), D4L85_14470.
Enzyme N6-(dihydrolipoyl)lysine => Enzyme N6-(lipoyl)lysine. Enzyme N6-(dihydrolipoyl)lysine + NAD+ <=> Enzyme N6-(lipoyl)lysine + NADH + H+ (R07618, EC 1.8.1.4). Catalysed by dihydrolipoyl dehydrogenase: lpdA (D4L85_06475), lpdA (D4L85_12290), D4L85_29455.
4-Trimethylammoniobutanal => 4-Trimethylammoniobutanoate. 4-Trimethylammoniobutanal + NAD+ + H2O <=> 4-Trimethylammoniobutanoate + NADH + H+ (R03283, EC 1.2.1.3). Catalysed by aldehyde dehydrogenase (NAD+): D4L85_07705, D4L85_31480.

## Compounds on the reference map, across all species
Acetyl-CoA; 2-Oxoglutarate; Glycine; Succinate; L-Lysine; Thiamin diphosphate; Butanoyl-CoA; Acetoacetate; 2-Oxoadipate; Acetoacetyl-CoA; L-Pipecolate; 5-Aminopentanoate; N6-(L-1,3-Dicarboxypropyl)-L-lysine; (S)-2,3,4,5-Tetrahydropyridine-2-carboxylate; Carnitine; Glutarate; Glutaryl-CoA; D-Lysine; Crotonoyl-CoA; L-2-Aminoadipate; 5-Aminopentanamide; (R)-2-Hydroxyglutarate; (3S)-3,6-Diaminohexanoate; (S)-3-Hydroxybutanoyl-CoA; 4-Trimethylammoniobutanal; 4-Trimethylammoniobutanoate; (3S,5S)-3,5-Diaminohexanoate; Procollagen 5-hydroxy-L-lysine; (3S)-3-Hydroxy-N6,N6,N6-trimethyl-L-lysine; Cadaverine; Protein lysine; N6-Acetyl-L-lysine; 5-Acetamidopentanoate; (S)-2-Hydroxyglutarate; 6-Amino-2-oxohexanoate; 5-Oxopentanoate; 5-Phosphooxy-L-lysine; (S)-5-Amino-3-oxohexanoic acid; N6,N6,N6-Trimethyl-L-lysine; D-Lysopine; L-2-Aminoadipate 6-semialdehyde; Delta1-Piperideine-2-carboxylate; 5-(D-Galactosyloxy)-L-lysine-procollagen; (2R,5S)-2,5-Diaminohexanoate; L-3-Aminobutyryl-CoA; Protein N6-methyl-L-lysine; Protein N6,N6-dimethyl-L-lysine; Protein N6,N6,N6-trimethyl-L-lysine; 6-Acetamido-2-oxohexanoate; 2-Amino-5-oxohexanoate; [Dihydrolipoyllysine-residue succinyltransferase] S-glutaryldihydrolipoyllysine; 5-Aminopentanal; Enzyme N6-(lipoyl)lysine; Enzyme N6-(dihydrolipoyl)lysine; L-Hydroxylysine; 4-Carboxy-1-hydroxybutyryl-ThPP

The pathway described above: Lysine degradation - Chryseolinea soli
KEGG pathway chk00310
Class: Metabolism > Amino acid metabolism

## Related pathways
Citrate cycle (TCA cycle); Lysine biosynthesis; Penicillin and cephalosporin biosynthesis; Biotin metabolism
